Organism: Carpinus fangiana
Source: MapMan bin assignment (PLAZA 5.0)

Genes assigned to this bin (1):
- Cfa006303

MapMan bin: RNA processing > organelle machinery > pre-mRNA splicing > mitochondrial RNA splicing > splicing factor (SLO3)
Identifier: 16.11.4.2.6
Parent bin: RNA processing > organelle machinery > pre-mRNA splicing > mitochondrial RNA splicing
